EMBL GEMs Syntrophomonas palmitatica JCM 14374: Fatty Acid Degradation
Organism: Syntrophomonas palmitatica JCM 14374
3 reactions and 3 genes.
The model file names no subsystems; reactions are grouped by the subsystem or pathway that their identifiers have in BiGG, VMH, KEGG or MetaCyc, so a group may be only a fragment of its pathway.

1. Acyl-CoA dehydrogenase (butanoyl-CoA) (ACOAD1), EC 1.3.99.2
   Crotonoyl-CoA + H+ + NADH → Butanoyl-CoA + NAD+  (cytosol)
   Genes: WP_054692298.1

2. Acyl-CoA dehydrogenase (hexanoyl-CoA) (ACOAD2), EC 1.3.1.44
   H+ + Trans-Hex-2-enoyl-CoA + NADH → Hexanoyl-CoA (n-C6:0CoA) + NAD+  (cytosol)
   Genes: WP_054692298.1

3. Fatty acid  CoA ligase  tetradecanoate (FACOAL140)
   ATP + CoA + Tetradecanoate (n-C14:0) → AMP + Diphosphate + Tetradecanoyl-CoA (n-C14:0CoA)  (cytosol)
   Genes: WP_054698092.1 or WP_083453942.1